RNA processing > organelle machinery
Triticum turgidum, MapMan bin assignment (PLAZA 5.0)

Identifier: 16.11
Parent bin: RNA processing
Child terms with annotated genes: RNA processing > organelle machinery > ribonuclease activities (26); RNA processing > organelle machinery > plastidial mRNA stabilisation (12); RNA processing > organelle machinery > RNA modification (129); RNA processing > organelle machinery > pre-mRNA splicing (60); RNA processing > organelle machinery > post-transcriptional gene expression regulation (24)

RNA processing > organelle machinery > ribonuclease activities (26):
TRITD1Av1G016610, TRITD1Bv1G019590, TRITD2Av1G122770, TRITD2Av1G268690, TRITD2Bv1G107440, TRITD2Bv1G232330, TRITD3Av1G031450, TRITD3Av1G064670, TRITD3Av1G183450, TRITD3Bv1G037760, TRITD3Bv1G164750, TRITD4Av1G160870, TRITD5Av1G015720, TRITD5Av1G092450, TRITD5Bv1G015000, TRITD5Bv1G075820, TRITD6Av1G004640, TRITD6Av1G102110, TRITD6Av1G146560, TRITD6Bv1G006340, TRITD6Bv1G106910, TRITD6Bv1G132650, TRITD7Av1G129220, TRITD7Av1G181310, TRITD7Bv1G096920,
TRITD7Bv1G142160

RNA processing > organelle machinery > plastidial mRNA stabilisation (12):
TRITD2Av1G255580, TRITD2Bv1G122870, TRITD5Av1G197210, TRITD2Av1G135390, TRITD2Bv1G060120, TRITD2Av1G046310, TRITD5Bv1G190240, TRITD4Bv1G102040, TRITD7Av1G117760, TRITD7Bv1G087770, TRITD4Av1G106280, TRITD2Bv1G218010

RNA processing > organelle machinery > RNA modification (129):
TRITD2Av1G029770, TRITD7Av1G023050, TRITD3Av1G051760, TRITD7Bv1G067090, TRITD4Bv1G068630, TRITD4Bv1G170430, TRITD3Av1G043100, TRITD7Bv1G078480, TRITD3Av1G024320, TRITD3Bv1G236670, TRITD3Av1G245050, TRITD3Av1G128260, TRITD5Bv1G208690, TRITD4Bv1G041130, TRITD1Bv1G156620, TRITD6Bv1G172190, TRITD3Bv1G059860, TRITD3Bv1G208870, TRITD1Av1G132760, TRITD1Av1G132060, TRITD1Av1G170980, TRITD2Av1G187510, TRITD6Bv1G191330, TRITD7Bv1G058650, TRITD5Bv1G199560,
TRITD6Av1G001050, TRITD4Bv1G005110, TRITD5Bv1G162970, TRITD6Bv1G191520, TRITD4Bv1G013500, TRITD2Av1G209000, TRITD5Av1G014320, TRITD7Av1G049070, TRITD5Av1G203820, TRITD5Av1G218080, TRITD7Av1G159070, TRITD3Av1G183870, TRITD2Bv1G153160, TRITD6Bv1G063470, TRITD4Av1G157930, TRITD6Av1G182720, TRITD2Bv1G172940, TRITD5Bv1G233670, TRITD3Bv1G097140, TRITD6Bv1G045170, TRITD1Av1G220000, TRITD3Av1G274160, TRITD7Av1G061570, TRITD7Bv1G117920, TRITD3Av1G241510,
TRITD6Bv1G001460, TRITD3Av1G098660, TRITD6Av1G192750, TRITD1Av1G132080, TRITD1Av1G085680, TRITD3Av1G221060, TRITD3Bv1G194060, TRITD2Bv1G074960, TRITD1Av1G226870, TRITD4Av1G192760, TRITD5Av1G170410, TRITD4Bv1G170560, TRITD7Bv1G022720, TRITD4Av1G238960, TRITD3Av1G209040, TRITD4Bv1G012770, TRITD1Av1G165830, TRITD6Bv1G183830, TRITD2Av1G148890, TRITD3Bv1G128240, TRITD5Bv1G193770, TRITD3Bv1G269510, TRITD5Av1G212700, TRITD2Av1G068670, TRITD5Bv1G226180,
TRITD2Av1G032150, TRITD6Av1G197390, TRITD3Bv1G233290, TRITD5Av1G171950, TRITD2Bv1G087500, TRITD5Bv1G019850, TRITD7Av1G158920, TRITD6Bv1G207740, TRITD2Bv1G039060, TRITD5Av1G145400, TRITD7Av1G093720, TRITD4Av1G110800, TRITD3Bv1G028190, TRITD4Av1G003870, TRITD5Bv1G013500, TRITD5Av1G227180, TRITD1Bv1G011950, TRITD2Bv1G041390, TRITD1Bv1G151320, TRITD1Bv1G217850, TRITD6Bv1G191620, TRITD3Bv1G165390, TRITD5Bv1G161510, TRITD7Bv1G165080, TRITD1Bv1G127300,
TRITD1Bv1G224840, TRITD7Bv1G038680, TRITD7Av1G104900, TRITD2Av1G189470, TRITD7Av1G215940, TRITD2Bv1G226400, TRITD6Av1G032100, TRITD3Bv1G051470, TRITD3Av1G142450, TRITD2Bv1G165170, TRITD7Bv1G117830, TRITD2Bv1G213640, TRITD7Av1G046870, TRITD3Bv1G118230, TRITD3Av1G136520, TRITD7Av1G084220, TRITD4Av1G193640, TRITD4Av1G200750, TRITD3Av1G048150, TRITD3Bv1G124030, TRITD2Bv1G155130, TRITD6Av1G197180, TRITD7Bv1G020870, TRITD5Bv1G134860, TRITD2Av1G202060,
TRITD6Av1G211820, TRITD5Av1G019500, TRITD3Bv1G056720, TRITD1Bv1G126770

RNA processing > organelle machinery > pre-mRNA splicing (60):
TRITD6Av1G097060, TRITD7Av1G096780, TRITD3Bv1G154080, TRITD6Bv1G182800, TRITD5Bv1G188300, TRITD6Av1G034280, TRITD5Bv1G139420, TRITD7Bv1G055260, TRITD6Bv1G158120, TRITD2Av1G051590, TRITD2Av1G138820, TRITD2Bv1G164010, TRITD6Bv1G201180, TRITD3Bv1G042470, TRITD4Bv1G084630, TRITD3Av1G206950, TRITD2Bv1G251930, TRITD6Av1G171180, TRITD2Bv1G121480, TRITD7Bv1G135300, TRITD7Av1G185610, TRITD1Bv1G216860, TRITD1Av1G218520, TRITD5Av1G195460, TRITD4Av1G029550,
TRITD3Av1G111450, TRITD4Av1G225610, TRITD7Bv1G193430, TRITD1Bv1G043190, TRITD5Av1G020640, TRITD5Bv1G021300, TRITD6Av1G191890, TRITD2Av1G284330, TRITD7Av1G080310, TRITD2Av1G284710, TRITD4Av1G211170, TRITD3Av1G173320, TRITD3Av1G008310, TRITD3Bv1G012330, TRITD1Bv1G202830, TRITD3Bv1G187420, TRITD1Av1G046060, TRITD7Av1G210260, TRITD4Av1G105070, TRITD3Bv1G030440, TRITD5Bv1G235870, TRITD2Bv1G252470, TRITD6Av1G205590, TRITD7Bv1G064180, TRITD7Bv1G231290,
TRITD7Bv1G162500, TRITD3Bv1G100190, TRITD5Av1G150190, TRITD5Bv1G211840, TRITD1Av1G207270, TRITD5Av1G215240, TRITD6Bv1G108640, TRITD7Av1G258390, TRITD2Bv1G063270, TRITD6Bv1G046790

RNA processing > organelle machinery > post-transcriptional gene expression regulation (24):
TRITD4Av1G022880 TRITD4Bv1G147690 TRITD4Av1G061560 TRITD1Av1G203930 TRITD2Av1G069160 TRITD3Bv1G160730 TRITD2Bv1G074290 TRITD3Av1G281780 TRITD3Av1G136070 TRITD5Av1G116150 TRITD1Bv1G198510 TRITD2Av1G209190 TRITD4Bv1G114610 TRITD3Bv1G054340 TRITD7Bv1G209390 TRITD2Bv1G088190 TRITD2Bv1G173590 TRITD3Av1G046320 TRITD5Bv1G096630 TRITD3Bv1G123790 TRITD3Bv1G277210 TRITD4Av1G208890 TRITD3Av1G179910 TRITD5Bv1G251010
